L-histidine degradation into L-glutamate in Channa argus

Class: Amino-acid degradation. Proteins placed by automatic annotation (unreviewed entries).

Sub-pathway: N-formimidoyl-L-glutamate from L-histidine
Step 1 of 3: histidine ammonia-lyase (EC 4.3.1.3). Genes: EXN66_Car004317 (A0A6G1PEF4)
  L-histidine = trans-urocanate + NH4(+) [RHEA:21232]
Step 2 of 3: urocanate hydratase (EC 4.2.1.49). Genes: EXN66_Car005475 (A0A6G1PHY2)
  4-imidazolone-5-propanoate = trans-urocanate + H2O [RHEA:13101]
Step 3 of 3: imidazolonepropionase (EC 3.5.2.7). Genes: EXN66_Car020986 (A0A6G1QRW6)
  4-imidazolone-5-propanoate + H2O = N-formimidoyl-L-glutamate [RHEA:23660]

Not placed at a step:
Other members. Genes: EXN66_Car003938 (A0A6G1PE08)
